A KEGG organism pathway
Organism: Edwardsiella piscicida EIB202 (Prokaryotes > Bacteria > Enterobacteria > Edwardsiella)
Projected from a reference pathway through KEGG orthologs, so not all of it need apply to this organism.

Reactions
D-Fructose 6-phosphate <=> D-Mannose 6-phosphate. D-Mannose 6-phosphate <=> D-Fructose 6-phosphate (R00772, EC 5.3.1.8). Catalysed by mannose-6-phosphate isomerase: ETAE_1707.
D-Fructose => D-Fructose 6-phosphate. ATP + D-Fructose <=> ADP + D-Fructose 6-phosphate (R00760, EC 2.7.1.4). Catalysed by fructokinase: yajF (ETAE_1075).
D-Fructose 6-phosphate => D-Fructose 1,6-bisphosphate. ATP + D-Fructose 6-phosphate <=> ADP + D-Fructose 1,6-bisphosphate (R00756, EC 2.7.1.11). Catalysed by 6-phosphofructokinase 1: ETAE_3450; 6-phosphofructokinase 2: pfkB (ETAE_1822).
D-Fructose 1,6-bisphosphate => D-Fructose 6-phosphate. D-Fructose 1,6-bisphosphate + H2O <=> D-Fructose 6-phosphate + Orthophosphate (R00762, EC 3.1.3.11). Catalysed by fructose-1,6-bisphosphatase II: glpX (ETAE_3443); fructose-1,6-bisphosphatase I: fbp (ETAE_0381).
D-Fructose 1,6-bisphosphate <=> D-Glyceraldehyde 3-phosphate. D-Fructose 1,6-bisphosphate <=> Glycerone phosphate + D-Glyceraldehyde 3-phosphate (R01068, EC 4.1.2.13). Catalysed by fructose-bisphosphate aldolase, class II: fbaA (ETAE_2956).
D-Glyceraldehyde 3-phosphate <=> Glycerone phosphate (R01015, EC 5.3.1.1). Catalysed by triosephosphate isomerase (TIM): tpiA (ETAE_3449).
D-Fructose 1-phosphate <=> Glycerone phosphate + D-Glyceraldehyde (R02568, EC 4.1.2.13). Catalysed by fructose-bisphosphate aldolase, class II: fbaA.
D-Fructose 1-phosphate => D-Fructose 1,6-bisphosphate. ATP + D-Fructose 1-phosphate <=> ADP + D-Fructose 1,6-bisphosphate (R13203, EC 2.7.1.56). Catalysed by 1-phosphofructokinase: fruK (ETAE_2302).
D-Fructose => D-Fructose 1-phosphate. Protein N(pi)-phospho-L-histidine + D-Fructose <=> Protein histidine + D-Fructose 1-phosphate (R03232, EC 2.7.1.202). Catalysed by fructose PTS system EIIBC or EIIC component: ETAE_2301.
D-Mannose => D-Mannose 6-phosphate. Protein N(pi)-phospho-L-histidine + D-Mannose <=> Protein histidine + D-Mannose 6-phosphate (R02630, EC 2.7.1.191). Catalysed by mannose PTS system EIIAB component: manX (ETAE_1559); mannose PTS system EIIC component: manY (ETAE_1558); mannose PTS system EIID component: manZ (ETAE_1557).
L-Fucose <=> L-Fuculose (R03163, EC 5.3.1.25, 5.3.1.3). Catalysed by L-fucose/D-arabinose isomerase: fucI (ETAE_0290).
L-Fuculose => L-Fuculose 1-phosphate. ATP + L-Fuculose <=> ADP + L-Fuculose 1-phosphate (R03241, EC 2.7.1.51). Catalysed by L-fuculokinase: fucK (ETAE_0289).
L-Fuculose 1-phosphate => (S)-Lactaldehyde + Glycerone phosphate. L-Fuculose 1-phosphate <=> Glycerone phosphate + (S)-Lactaldehyde (R02262, EC 4.1.2.17). Catalysed by L-fuculose-phosphate aldolase: fucA (ETAE_0293).
alpha-L-Fucopyranose <=> beta-L-Fucopyranose (R10764, EC 5.1.3.29). Catalysed by L-fucose mutarotase: fucU (ETAE_0288).
D-Mannitol 1-phosphate <=> Mannitol. D-Mannitol 1-phosphate + H2O <=> Mannitol + Orthophosphate (R02167, EC 3.1.3.22). Catalysed by mannitol-1-/sugar-/sorbitol-6-phosphatase: ETAE_0572, ETAE_2394; mannitol-1-/sugar-/sorbitol-6-/2-deoxyglucose-6-phosphatase: ETAE_1570.

The pathway described above: Fructose and mannose metabolism - Edwardsiella piscicida EIB202
KEGG pathway etr00051
Class: Metabolism > Carbohydrate metabolism
